A KEGG organism pathway
Organism: Leuconostoc lactis (Prokaryotes > Bacteria > Bacilli > Leuconostoc)
Derived from the reference map by orthology, which does not show that the pathway is active here.

## Reactions
L-Aspartate => 4-Phospho-L-aspartate. ATP + L-Aspartate <=> ADP + 4-Phospho-L-aspartate (R00480, EC 2.7.2.4). Catalysed by aspartate kinase: BCR17_00490.
Pyruvate + L-Aspartate 4-semialdehyde => (2S,4S)-4-Hydroxy-2,3,4,5-tetrahydrodipicolinate. L-Aspartate 4-semialdehyde + Pyruvate <=> (2S,4S)-4-Hydroxy-2,3,4,5-tetrahydrodipicolinate + H2O (R10147, EC 4.3.3.7). Catalysed by 4-hydroxy-tetrahydrodipicolinate synthase: BCR17_06815.
(2S,4S)-4-Hydroxy-2,3,4,5-tetrahydrodipicolinate => 2,3,4,5-Tetrahydrodipicolinate. 2,3,4,5-Tetrahydrodipicolinate + NAD+ + H2O <=> (2S,4S)-4-Hydroxy-2,3,4,5-tetrahydrodipicolinate + NADH + H+ (R04198, EC 1.17.1.8). Catalysed by 4-hydroxy-tetrahydrodipicolinate reductase: BCR17_06820.
(2S,4S)-4-Hydroxy-2,3,4,5-tetrahydrodipicolinate => 2,3,4,5-Tetrahydrodipicolinate. 2,3,4,5-Tetrahydrodipicolinate + NADP+ + H2O <=> (2S,4S)-4-Hydroxy-2,3,4,5-tetrahydrodipicolinate + NADPH + H+ (R04199, EC 1.17.1.8). Catalysed by 4-hydroxy-tetrahydrodipicolinate reductase: BCR17_06820.

## Other genes on the map
BCR17_03520: aspartate-semialdehyde dehydrogenase [K00133; EC 1.2.1.11]

Name of this pathway: Monobactam biosynthesis - Leuconostoc lactis
KEGG pathway llf00261
Class: Metabolism > Biosynthesis of other secondary metabolites
